Pathway: Styrene degradation - Priestia flexa
KEGG pathway bfx00643
Organism: Priestia flexa (Prokaryotes > Bacteria > Bacilli > Priestia)
The steps and any description are KEGG's general ones. This genome's genes are matched to them by orthology.
Class: Metabolism > Xenobiotics biodegradation and metabolism

Reactions
* Acrylamide => Acrylic acid. Acrylic acid + Ammonia <=> Acrylamide + H2O (R05551, EC 3.5.1.4). Catalysed by amidase: BC359_15745.
* 3-Vinylcatechol => 2-Hydroxy-6-oxoocta-2,4,7-trienoate. 3-Vinylcatechol + Oxygen <=> 2-Hydroxy-6-oxoocta-2,4,7-trienoate (R05404, EC 1.13.11.2). Catalysed by catechol 2,3-dioxygenase: BC359_08145.
* 2-Phenylacetamide => Phenylacetic acid. 2-Phenylacetamide + H2O <=> Phenylacetic acid + Ammonia (R02540, EC 3.5.1.4). Catalysed by amidase: BC359_15745.
* Phenylacetonitrile => Phenylacetic acid. Phenylacetonitrile + 2 H2O <=> Phenylacetic acid + Ammonia (R07855, EC 3.5.5.1). Catalysed by nitrilase: BC359_18825, BC359_07360.
